A KEGG organism pathway
Organism: Leuconostoc lactis (Prokaryotes > Bacteria > Bacilli > Leuconostoc)
Genes are placed on KEGG's reference pathway by orthology. The organism may not use every step.

[Reaction sequence 1]
(1) 5-Phospho-alpha-D-ribose 1-diphosphate + L-Glutamine => 5-Phosphoribosylamine. 5-Phosphoribosylamine + Diphosphate + L-Glutamate <=> L-Glutamine + 5-Phospho-alpha-D-ribose 1-diphosphate + H2O (R01072, EC 2.4.2.14). Catalysed by amidophosphoribosyltransferase: BCR17_01120.
(2) 5-Phosphoribosylamine => 5'-Phosphoribosylglycinamide. ATP + 5-Phosphoribosylamine + Glycine <=> ADP + Orthophosphate + 5'-Phosphoribosylglycinamide (R04144, EC 6.3.4.13). Catalysed by phosphoribosylamine---glycine ligase: BCR17_01095.
(3) 5'-Phosphoribosylglycinamide => 5'-Phosphoribosyl-N-formylglycinamide. 10-Formyltetrahydrofolate + 5'-Phosphoribosylglycinamide <=> Tetrahydrofolate + 5'-Phosphoribosyl-N-formylglycinamide (R04325, EC 2.1.2.2). Catalysed by phosphoribosylglycinamide formyltransferase 1: BCR17_01110.
(4) 5'-Phosphoribosyl-N-formylglycinamide => 2-(Formamido)-N1-(5'-phosphoribosyl)acetamidine. ATP + 5'-Phosphoribosyl-N-formylglycinamide + L-Glutamine + H2O <=> ADP + Orthophosphate + 2-(Formamido)-N1-(5'-phosphoribosyl)acetamidine + L-Glutamate (R04463, EC 6.3.5.3). Catalysed by phosphoribosylformylglycinamidine synthase subunit PurS: BCR17_01135; phosphoribosylformylglycinamidine synthase subunit PurQ / glutaminase: BCR17_01130; phosphoribosylformylglycinamidine synthase subunit PurL: BCR17_01125.
(5) 2-(Formamido)-N1-(5'-phosphoribosyl)acetamidine => Aminoimidazole ribotide. ATP + 2-(Formamido)-N1-(5'-phosphoribosyl)acetamidine <=> ADP + Orthophosphate + Aminoimidazole ribotide (R04208, EC 6.3.3.1). Catalysed by phosphoribosylformylglycinamidine cyclo-ligase: BCR17_01115.
(6) Aminoimidazole ribotide => 5-Carboxyamino-1-(5-phospho-D-ribosyl)imidazole. ATP + Aminoimidazole ribotide + HCO3- <=> ADP + Orthophosphate + 5-Carboxyamino-1-(5-phospho-D-ribosyl)imidazole (R07404, EC 6.3.4.18). Catalysed by 5-(carboxyamino)imidazole ribonucleotide synthase: BCR17_01145.
(7) 5-Carboxyamino-1-(5-phospho-D-ribosyl)imidazole <=> 1-(5-Phospho-D-ribosyl)-5-amino-4-imidazolecarboxylate (R07405, EC 5.4.99.18). Catalysed by 5-(carboxyamino)imidazole ribonucleotide mutase: BCR17_01150.
(8) 1-(5-Phospho-D-ribosyl)-5-amino-4-imidazolecarboxylate <=> 1-(5'-Phosphoribosyl)-5-amino-4-(N-succinocarboxamide)-imidazole. ATP + 1-(5-Phospho-D-ribosyl)-5-amino-4-imidazolecarboxylate + L-Aspartate <=> ADP + Orthophosphate + 1-(5'-Phosphoribosyl)-5-amino-4-(N-succinocarboxamide)-imidazole (R04591, EC 6.3.2.6). Catalysed by phosphoribosylaminoimidazole-succinocarboxamide synthase: BCR17_01140.
(9) 1-(5'-Phosphoribosyl)-5-amino-4-(N-succinocarboxamide)-imidazole <=> 1-(5'-Phosphoribosyl)-5-amino-4-imidazolecarboxamide. 1-(5'-Phosphoribosyl)-5-amino-4-(N-succinocarboxamide)-imidazole <=> Fumarate + 1-(5'-Phosphoribosyl)-5-amino-4-imidazolecarboxamide (R04559, EC 4.3.2.2). Catalysed by adenylosuccinate lyase: BCR17_01075.
(10) 1-(5'-Phosphoribosyl)-5-amino-4-imidazolecarboxamide => 1-(5'-Phosphoribosyl)-5-formamido-4-imidazolecarboxamide. 10-Formyltetrahydrofolate + 1-(5'-Phosphoribosyl)-5-amino-4-imidazolecarboxamide <=> Tetrahydrofolate + 1-(5'-Phosphoribosyl)-5-formamido-4-imidazolecarboxamide (R04560, EC 2.1.2.3). Catalysed by phosphoribosylaminoimidazolecarboxamide formyltransferase / IMP cyclohydrolase: BCR17_01105.
(11) 1-(5'-Phosphoribosyl)-5-formamido-4-imidazolecarboxamide <=> IMP. IMP + H2O <=> 1-(5'-Phosphoribosyl)-5-formamido-4-imidazolecarboxamide (R01127, EC 3.5.4.10). Catalysed by phosphoribosylaminoimidazolecarboxamide formyltransferase / IMP cyclohydrolase: BCR17_01105.

[Reaction sequence 2]
(1) IMP => Xanthosine 5'-phosphate. IMP + NAD+ + H2O <=> Xanthosine 5'-phosphate + NADH + H+ (R01130, EC 1.1.1.205). Catalysed by IMP dehydrogenase: BCR17_01190, BCR17_01195.
(2) Xanthosine 5'-phosphate => GMP. ATP + Xanthosine 5'-phosphate + Ammonia <=> AMP + Diphosphate + GMP (R01230, EC 6.3.5.2). Catalysed by GMP synthase (glutamine-hydrolysing): BCR17_01185. Alternatively: ATP + Xanthosine 5'-phosphate + L-Glutamine + H2O <=> AMP + Diphosphate + GMP + L-Glutamate (R01231, EC 6.3.5.2). Catalysed by GMP synthase (glutamine-hydrolysing): BCR17_01185.
(3) GMP <=> GDP. ATP + GMP <=> ADP + GDP (R00332, EC 2.7.4.8). Catalysed by guanylate kinase: BCR17_02080, BCR17_03065.
(4) GDP <=> GTP. ATP + GDP <=> ADP + GTP (R00330, EC 2.7.4.6). Catalysed by nucleoside-diphosphate kinase: BCR17_06075.

[Reaction sequence 3]
(1) IMP => N6-(1,2-Dicarboxyethyl)-AMP. GTP + IMP + L-Aspartate <=> GDP + Orthophosphate + N6-(1,2-Dicarboxyethyl)-AMP (R01135, EC 6.3.4.4). Catalysed by adenylosuccinate synthase: BCR17_06230.
(2) N6-(1,2-Dicarboxyethyl)-AMP => AMP. N6-(1,2-Dicarboxyethyl)-AMP <=> Fumarate + AMP (R01083, EC 4.3.2.2). Catalysed by adenylosuccinate lyase: BCR17_01075.
(3) AMP <=> ADP. ATP + AMP <=> 2 ADP (R00127, EC 2.7.4.3). Catalysed by adenylate kinase: BCR17_04840.
(4) ADP <=> ATP. ATP + NDP <=> ADP + Nucleoside triphosphate (R00331, EC 2.7.4.6). Catalysed by nucleoside-diphosphate kinase: BCR17_06075.

[Reaction sequence 4]
(1) ADP => dADP. dADP + Thioredoxin disulfide + H2O <=> Thioredoxin + ADP (R02017, EC 1.17.4.1). Catalysed by ribonucleoside-diphosphate reductase alpha chain: BCR17_04950; ribonucleoside-diphosphate reductase beta chain: BCR17_04960.
(2) dADP <=> dATP. ATP + dADP <=> ADP + dATP (R01137, EC 2.7.4.6). Catalysed by nucleoside-diphosphate kinase: BCR17_06075.
(3) New starting compound: GDP => dGDP. dGDP + Thioredoxin disulfide + H2O <=> GDP + Thioredoxin (R02019, EC 1.17.4.1). Catalysed by ribonucleoside-diphosphate reductase alpha chain: BCR17_04950; ribonucleoside-diphosphate reductase beta chain: BCR17_04960.
(4) dGDP <=> dGTP. ATP + dGDP <=> ADP + dGTP (R01857, EC 2.7.4.6). Catalysed by nucleoside-diphosphate kinase: BCR17_06075.
(5) New starting compound: CDP => dCDP. dCDP + Thioredoxin disulfide + H2O <=> Thioredoxin + CDP (R02024, EC 1.17.4.1). Catalysed by ribonucleoside-diphosphate reductase alpha chain: BCR17_04950; ribonucleoside-diphosphate reductase beta chain: BCR17_04960.
(6) dCDP => dCTP. ATP + dCDP <=> ADP + dCTP (R02326, EC 2.7.4.6). Catalysed by nucleoside-diphosphate kinase: BCR17_06075.
(7) New starting compound: UDP => dUDP. dUDP + Thioredoxin disulfide + H2O <=> Thioredoxin + UDP (R02018, EC 1.17.4.1). Catalysed by ribonucleoside-diphosphate reductase alpha chain: BCR17_04950; ribonucleoside-diphosphate reductase beta chain: BCR17_04960.
(8) dUDP => dUTP. ATP + dUDP <=> ADP + dUTP (R02331, EC 2.7.4.6). Catalysed by nucleoside-diphosphate kinase: BCR17_06075.

[Further reactions]
* IMP => Inosine. IMP + H2O <=> Inosine + Orthophosphate (R01126, EC 3.1.3.5). Catalysed by 5'-nucleotidase: BCR17_06510.
* AMP => Adenosine. AMP + H2O <=> Adenosine + Orthophosphate (R00183, EC 3.1.3.5). Catalysed by 5'-nucleotidase: BCR17_06510.
* GMP => Guanosine. GMP + H2O <=> Guanosine + Orthophosphate (R01227, EC 3.1.3.5). Catalysed by 5'-nucleotidase: BCR17_06510.
* D-Ribose 5-phosphate => 5-Phospho-alpha-D-ribose 1-diphosphate. ATP + D-Ribose 5-phosphate <=> AMP + 5-Phospho-alpha-D-ribose 1-diphosphate (R01049, EC 2.7.6.1). Catalysed by ribose-phosphate pyrophosphokinase: BCR17_00955, BCR17_03270.
* 1-(5'-Phosphoribosyl)-5-amino-4-imidazolecarboxamide <=> 5-Amino-4-imidazolecarboxyamide. 1-(5'-Phosphoribosyl)-5-amino-4-imidazolecarboxamide + Diphosphate <=> 5-Amino-4-imidazolecarboxyamide + 5-Phospho-alpha-D-ribose 1-diphosphate (R04378, EC 2.4.2.7). Catalysed by adenine phosphoribosyltransferase: BCR17_06670.
* Adenine => Hypoxanthine. Adenine + H2O <=> Hypoxanthine + Ammonia (R01244, EC 3.5.4.2). Catalysed by adenine deaminase: BCR17_01025.
* Hypoxanthine => IMP. IMP + Diphosphate <=> Hypoxanthine + 5-Phospho-alpha-D-ribose 1-diphosphate (R01132, EC 2.4.2.8). Catalysed by hypoxanthine phosphoribosyltransferase: BCR17_01070, BCR17_05465.
* dAMP <=> dADP. ATP + dAMP <=> ADP + dADP (R01547, EC 2.7.4.3). Catalysed by adenylate kinase: BCR17_04840.
* dAMP <=> Deoxyadenosine. dAMP + H2O <=> Deoxyadenosine + Orthophosphate (R02088, EC 3.1.3.5). Catalysed by 5'-nucleotidase: BCR17_06510.
* AMP <=> Adenine. AMP + Diphosphate <=> Adenine + 5-Phospho-alpha-D-ribose 1-diphosphate (R00190, EC 2.4.2.7). Catalysed by adenine phosphoribosyltransferase: BCR17_06670.
* Xanthine => Xanthosine 5'-phosphate. Xanthosine 5'-phosphate + Diphosphate <=> Xanthine + 5-Phospho-alpha-D-ribose 1-diphosphate (R02142, EC 2.4.2.22, 2.4.2.8). Catalysed by hypoxanthine phosphoribosyltransferase: BCR17_01070, BCR17_05465; xanthine phosphoribosyltransferase: BCR17_04000.
* Xanthosine 5'-phosphate => Xanthosine. Xanthosine 5'-phosphate + H2O <=> Xanthosine + Orthophosphate (R02719, EC 3.1.3.5). Catalysed by 5'-nucleotidase: BCR17_06510.
* P1,P4-Bis(5'-adenosyl)tetraphosphate => ADP. P1,P4-Bis(5'-adenosyl)tetraphosphate + H2O <=> 2 ADP (R00125, EC 3.6.1.41). Catalysed by bis(5'-nucleosyl)-tetraphosphatase (symmetrical): BCR17_02180.
* Guanine => GMP. GMP + Diphosphate <=> Guanine + 5-Phospho-alpha-D-ribose 1-diphosphate (R01229, EC 2.4.2.22, 2.4.2.8). Catalysed by hypoxanthine phosphoribosyltransferase: BCR17_01070, BCR17_05465; xanthine phosphoribosyltransferase: BCR17_04000.
* dGTP => dGMP. dGTP + H2O <=> dGMP + Diphosphate (R01855, EC 3.6.1.-). Catalysed by XTP/dITP diphosphohydrolase: BCR17_06455, BCR17_07670.
* dGMP <=> Deoxyguanosine. dGMP + H2O <=> Deoxyguanosine + Orthophosphate (R01968, EC 3.1.3.5). Catalysed by 5'-nucleotidase: BCR17_06510.
* dGMP <=> dGDP. ATP + dGMP <=> ADP + dGDP (R02090, EC 2.7.4.8). Catalysed by guanylate kinase: BCR17_02080, BCR17_03065.
* N6-Succino-2-amino-2'-deoxyadenylate => dZMP. N6-Succino-2-amino-2'-deoxyadenylate <=> dZMP + Fumarate (R12851, EC 4.3.2.2). Catalysed by adenylosuccinate lyase: BCR17_01075.
* dZMP => dZDP. dZMP + ATP <=> dZDP + ADP (R12852, EC 2.7.4.8). Catalysed by guanylate kinase: BCR17_02080, BCR17_03065.
* dZDP => dZTP. dZDP + ATP <=> dZTP + ADP (R12853, EC 2.7.4.6). Catalysed by nucleoside-diphosphate kinase: BCR17_06075.
* GTP => Guanosine 3'-diphosphate 5'-triphosphate. ATP + GTP <=> AMP + Guanosine 3'-diphosphate 5'-triphosphate (R00429, EC 2.7.6.5). Catalysed by GTP diphosphokinase / guanosine-3',5'-bis(diphosphate) 3'-diphosphatase: BCR17_07020; GTP pyrophosphokinase: BCR17_06705.
* Guanosine 3'-diphosphate 5'-triphosphate <=> Guanosine 3',5'-bis(diphosphate). Guanosine 3'-diphosphate 5'-triphosphate + H2O <=> Guanosine 3',5'-bis(diphosphate) + Orthophosphate (R03409, EC 3.6.1.11, 3.6.1.40). Catalysed by exopolyphosphatase / guanosine-5'-triphosphate,3'-diphosphate pyrophosphatase: BCR17_02925, BCR17_05040, BCR17_05050.
* Guanosine 3',5'-bis(diphosphate) <=> GDP. Guanosine 3',5'-bis(diphosphate) + H2O <=> GDP + Diphosphate (R00336, EC 3.1.7.2). Catalysed by GTP diphosphokinase / guanosine-3',5'-bis(diphosphate) 3'-diphosphatase: BCR17_07020.
* IDP <=> ITP. ATP + IDP <=> ADP + ITP (R00722, EC 2.7.4.6). Catalysed by nucleoside-diphosphate kinase: BCR17_06075.
* ITP => IMP. ITP + H2O <=> IMP + Diphosphate (R00720, EC 3.6.1.66). Catalysed by XTP/dITP diphosphohydrolase: BCR17_06455, BCR17_07670.
* ADP-ribose => D-Ribose 5-phosphate. ADP-ribose + H2O <=> AMP + D-Ribose 5-phosphate (R01054, EC 3.6.1.13, 3.6.1.-). Catalysed by ADP-ribose diphosphatase: BCR17_06895.
* alpha-D-Ribose 1-phosphate <=> D-Ribose 5-phosphate (R01057, EC 5.4.2.2). Catalysed by phosphoglucomutase: BCR17_06390.
* XTP => Xanthosine 5'-phosphate. XTP + H2O <=> Xanthosine 5'-phosphate + Diphosphate (R02720, EC 3.6.1.66). Catalysed by XTP/dITP diphosphohydrolase: BCR17_06455, BCR17_07670.
* dIDP <=> dITP. ATP + dIDP <=> ADP + dITP (R03530, EC 2.7.4.6). Catalysed by nucleoside-diphosphate kinase: BCR17_06075.
* dITP => 2'-Deoxyinosine 5'-phosphate. dITP + H2O <=> 2'-Deoxyinosine 5'-phosphate + Diphosphate (R03531, EC 3.6.1.66). Catalysed by XTP/dITP diphosphohydrolase: BCR17_06455, BCR17_07670.
* 2',3'-Cyclic AMP => 3'-AMP. 2',3'-Cyclic AMP + H2O <=> 3'-AMP (R03537, EC 3.1.4.16). Catalysed by 2',3'-cyclic-nucleotide 2'-phosphodiesterase / 3'-nucleotidase: BCR17_04510.
* 3'-AMP => Adenosine. 3'-AMP + H2O <=> Adenosine + Orthophosphate (R01562, EC 3.1.3.6). Catalysed by 2',3'-cyclic-nucleotide 2'-phosphodiesterase / 3'-nucleotidase: BCR17_04510.
* 2',3'-Cyclic GMP => Guanosine 3'-phosphate. 2',3'-Cyclic GMP + H2O <=> Guanosine 3'-phosphate (R05135, EC 3.1.4.16). Catalysed by 2',3'-cyclic-nucleotide 2'-phosphodiesterase / 3'-nucleotidase: BCR17_04510.
* Guanosine 3'-phosphate => Guanosine. Guanosine 3'-phosphate + H2O <=> Guanosine + Orthophosphate (R02148, EC 3.1.3.6). Catalysed by 2',3'-cyclic-nucleotide 2'-phosphodiesterase / 3'-nucleotidase: BCR17_04510.

This pathway is Purine metabolism - Leuconostoc lactis.
KEGG pathway llf00230
Class: Metabolism > Nucleotide metabolism

[Modules complete in this genome]
* De novo purine biosynthesis, PRPP + glutamine => IMP (M00048)
* Adenine ribonucleotide biosynthesis, IMP => ADP,ATP (M00049)
* Guanine ribonucleotide biosynthesis, IMP => GDP,GTP (M00050)
* Deoxyribonucleotide biosynthesis, ADP/GDP/CDP/UDP => dATP/dGTP/dCTP/dUTP (M00053)
* PRPP biosynthesis, ribose-5P => PRPP (M00005)
